IMP biosynthesis via salvage pathway in Streptomyces murinus

Class: Purine metabolism. Proteins placed by automatic annotation (unreviewed entries).

Sub-pathway: IMP from hypoxanthine
Step 1 of 1: hypoxanthine phosphoribosyltransferase (EC 2.4.2.8). Genes: HDA42_004240 (A0A7W3RMB7)
  GMP + diphosphate = guanine + 5-phospho-alpha-D-ribose 1-diphosphate [RHEA:25424]
  IMP + diphosphate = hypoxanthine + 5-phospho-alpha-D-ribose 1-diphosphate [RHEA:17973]
